Organism: Nelumbo nucifera

Inferred computationally, by protein orthology, from the curated rice pathway; names of forms and residue numbers follow that pathway's proteins.

Steps:

Reaction 1: Lipoxygenase
LINA + O2 → 13-HPOD
Takes place in: cytosol
Where:
  LINA = linoleic acid
  13-HPOD = 13(S)-HPODE

Pathway: Divinyl ether biosynthesis II (13-LOX)
Plant Reactome R-NNU-1119566; GO: ether biosynthetic process (GO:1901503)

Part of: Secondary metabolism